A KEGG organism pathway
Organism: Candidatus Nitrosotenuis sp. DW1 (Prokaryotes > Archaea > Nitrososphaerota > Nitrosotenuis)
Genes are placed on KEGG's reference pathway by orthology. The organism may not use every step.

Interactions and regulation (reference wiring, genes placed by orthology)
* DSQ19_01875 [iscS] activates DSQ19_00520 [TST] group (DSQ19_00520 [TST], DSQ19_02280 [TST], DSQ19_02295 [TST], DSQ19_03805 [TST]).
* DSQ19_01875 [iscS] activates DSQ19_03765 [tusA].
* DSQ19_01875 [iscS] activates DSQ19_01465 [moeB].

Genes
* DSQ19_01875: cysteine desulfurase NifS [K04487; EC 2.8.1.7]
* DSQ19_00520: sulfurtransferase [K01011; EC 2.8.1.1, 2.8.1.2]
* DSQ19_02280: sulfurtransferase [K01011; EC 2.8.1.1, 2.8.1.2]
* DSQ19_02295: sulfurtransferase [K01011; EC 2.8.1.1, 2.8.1.2]
* DSQ19_03805: sulfurtransferase [K01011; EC 2.8.1.1, 2.8.1.2]
* DSQ19_03765: sulfurtransferase TusA family protein [K04085; EC 2.8.1.-]
* DSQ19_01465: 4-methyl-5(B-hydroxyethyl)-thiazole monophosphate biosynthesis protein [K21029; EC 2.7.7.80]

This pathway is Sulfur relay system - Candidatus Nitrosotenuis sp. DW1.
KEGG pathway niu04122
Class: Genetic Information Processing > Folding, sorting and degradation

Ubiquitin and ubiquitin-like proteins (Ubls) are signalling messengers that control many cellular functions, such as cell proliferation, apoptosis, and DNA repair. It is suggested that Ub-protein modification evolved from prokaryotic sulfurtransfer systems. Molybdenum cofactor (Moco) and thiamin are sulfur-containing cofactors whose biosynthesis includes a key sulfur transfer step that uses unique sulfur carrier proteins, MoaD and ThiS. Ubiquitin, MoaD, and ThiS are all structurally related proteins whose C-termini are activated through adenylation by homologous E1-like enzymes. s2T biosynthesis may share similar chemistry with Moco and thiamin synthesis. In Saccharomyces cerevisiae, Urm1 and Uba4 function as part of a ubl protein conjugation system, though they have sequence homology to bacterial sulfur-transfer enzymes and the ability to function in sulfur transfer.
